CDP-diacylglycerol biosynthesis in Vagococcus elongatus

Class: Phospholipid metabolism. Proteins placed by automatic annotation (unreviewed entries).

Sub-pathway: CDP-diacylglycerol from sn-glycerol 3-phosphate
Step 3 of 3: phosphatidate cytidylyltransferase (EC 2.7.7.41). Genes: CBF29_12700 (A0A430AM00)
  a 1,2-diacyl-sn-glycero-3-phosphate + CTP + H(+) = a CDP-1,2-diacyl-sn-glycerol + diphosphate [RHEA:16229]
